# Ubiquinone and other terpenoid-quinone biosynthesis - Formica exsecta (narrow-headed ant)
KEGG pathway fex00130
Organism: Formica exsecta (narrow-headed ant) (Eukaryotes > Animals > Insects > Hymenoptera)
Projected from a reference pathway through KEGG orthologs, so not all of it need apply to this organism.
Class: Metabolism > Metabolism of cofactors and vitamins

Ubiquinone biosynthesis, eukaryotes, 4-hydroxybenzoate + polyprenyl-PP => ubiquinone (module M00128, partly present)
1) 4-Hydroxybenzoate + all-trans-Polyprenyl diphosphate => 4-Hydroxy-3-polyprenylbenzoate. all-trans-Polyprenyl diphosphate + 4-Hydroxybenzoate <=> 4-Hydroxy-3-polyprenylbenzoate + Diphosphate (R05000, EC 2.5.1.39). Catalysed by 4-hydroxybenzoate polyprenyltransferase: Coq2 (115236249).
2) 4-Hydroxy-3-polyprenylbenzoate => 3,4-Dihydroxy-5-polyprenylbenzoate. 4-Hydroxy-3-polyprenylbenzoate + 2 Reduced [2Fe-2S] ferredoxin + Oxygen + 2 H+ <=> 3,4-Dihydroxy-5-polyprenylbenzoate + 2 Oxidized [2Fe-2S] ferredoxin + H2O (R08770, EC 1.14.15.45). Catalysed by 4-hydroxy-3-polyprenylbenzoate 5-hydroxylase / 2-methoxy-6-polyprenylphenol 4-hydroxylase: Coq6 (115234458).
3) 3,4-Dihydroxy-5-polyprenylbenzoate => 3-Methoxy-4-hydroxy-5-polyprenylbenzoate. 3,4-Dihydroxy-5-polyprenylbenzoate + S-Adenosyl-L-methionine <=> 3-Methoxy-4-hydroxy-5-polyprenylbenzoate + S-Adenosyl-L-homocysteine (R08771, EC 2.1.1.114). Catalysed by polyprenyldihydroxybenzoate methyltransferase / 3-demethylubiquinol 3-O-methyltransferase: Coq3 (115237717).
4) 3-Methoxy-4-hydroxy-5-polyprenylbenzoate => 2-Polyprenyl-6-methoxyphenol. Reaction R08772. No gene is listed for this step.
5) 2-Polyprenyl-6-methoxyphenol => 2-Methoxy-6-all-trans-polyprenyl-1,4-benzoquinol. 2-Polyprenyl-6-methoxyphenol + 2 Reduced [2Fe-2S] ferredoxin + Oxygen + 2 H+ <=> 2-Methoxy-6-all-trans-polyprenyl-1,4-benzoquinol + 2 Oxidized [2Fe-2S] ferredoxin + H2O (R13426, EC 1.14.15.46). Catalysed by 4-hydroxy-3-polyprenylbenzoate 5-hydroxylase / 2-methoxy-6-polyprenylphenol 4-hydroxylase: Coq6.
6) 2-Methoxy-6-all-trans-polyprenyl-1,4-benzoquinol => 5-Methoxy-2-methyl-3-(all-trans-polyprenyl)benzene-1,4-diol. S-Adenosyl-L-methionine + 2-Methoxy-6-all-trans-polyprenyl-1,4-benzoquinol <=> S-Adenosyl-L-homocysteine + 5-Methoxy-2-methyl-3-(all-trans-polyprenyl)benzene-1,4-diol (R09737, EC 2.1.1.201). Catalysed by 2-methoxy-6-polyprenyl-1,4-benzoquinol methylase: Coq5 (115245289).
7) 5-Methoxy-2-methyl-3-(all-trans-polyprenyl)benzene-1,4-diol <=> 2-Polyprenyl-3-methyl-6-methoxy-1,4-benzoquinone. Reaction R13456. No gene is listed for this step.
8) 2-Polyprenyl-3-methyl-6-methoxy-1,4-benzoquinone => 2-Polyprenyl-3-methyl-5-hydroxy-6-methoxy-1,4-benzoquinone. 2-Polyprenyl-3-methyl-6-methoxy-1,4-benzoquinone + NADH + Oxygen <=> 2-Polyprenyl-3-methyl-5-hydroxy-6-methoxy-1,4-benzoquinone + NAD+ + H2O (R13408, EC 1.14.13.253). Catalysed by 3-demethoxyubiquinone 3-hydroxylase (NADH): Coq7 (115243530).
9) 2-Polyprenyl-3-methyl-5-hydroxy-6-methoxy-1,4-benzoquinone <=> Ubiquinone. 2-Polyprenyl-3-methyl-5-hydroxy-6-methoxy-1,4-benzoquinone + S-Adenosyl-L-methionine <=> Ubiquinone + S-Adenosyl-L-homocysteine (R08781, EC 2.1.1.64). Catalysed by polyprenyldihydroxybenzoate methyltransferase / 3-demethylubiquinol 3-O-methyltransferase: Coq3.

Further reactions
  5-Methoxy-2-methyl-3-(all-trans-polyprenyl)benzene-1,4-diol => 3-Demethylubiquinol. 5-Methoxy-2-methyl-3-(all-trans-polyprenyl)benzene-1,4-diol + Reduced acceptor + Oxygen <=> 3-Demethylubiquinol + Acceptor + H2O (R12067, EC 1.14.99.60). Catalysed by 3-demethoxyubiquinol 3-hydroxylase: Coq7.
  Phylloquinol => Vitamin K1 epoxide. Gla protein + Vitamin K1 epoxide + H2O <=> Gla protein precursor + Phylloquinol + CO2 + Oxygen (R05144, EC 4.1.1.90). Catalysed by vitamin K-dependent gamma-carboxylase: GC (115239838).
  Vitamin K1 epoxide => Phylloquinone. Phylloquinone + Oxidized dithiothreitol + H2O <=> Vitamin K1 epoxide + Dithiothreitol (R03511, EC 1.17.4.4). Catalysed by vitamin-K-epoxide reductase (warfarin-sensitive): Vkor (115240480).
  Links 2-Polyprenyl-3-methyl-6-methoxy-1,4-benzoquinone and 2-Polyprenyl-3-methyl-5-hydroxy-6-methoxy-1,4-benzoquinone. 2-Polyprenyl-3-methyl-6-methoxy-1,4-benzoquinone + Reduced acceptor + Oxygen <=> 2-Polyprenyl-3-methyl-5-hydroxy-6-methoxy-1,4-benzoquinone + Acceptor + H2O (R08775, EC 1.14.13.-). Catalysed by 3-demethoxyubiquinol 3-hydroxylase: Coq7.
  Menaquinol => 2,3-Epoxymenaquinone. 2,3-Epoxymenaquinone + Gla protein + H2O <=> Menaquinol + Gla protein precursor + CO2 + Oxygen (R09991, EC 4.1.1.90). Catalysed by vitamin K-dependent gamma-carboxylase: GC.
  2,3-Epoxymenaquinone => Menaquinone. 2,3-Epoxymenaquinone + Dithiothreitol <=> Menaquinone + Oxidized dithiothreitol + H2O (R09992, EC 1.17.4.4). Catalysed by vitamin-K-epoxide reductase (warfarin-sensitive): Vkor.
  L-Tyrosine => 3-(4-Hydroxyphenyl)pyruvate. L-Tyrosine + 2-Oxoglutarate <=> 3-(4-Hydroxyphenyl)pyruvate + L-Glutamate (R00734, EC 2.6.1.5). Catalysed by tyrosine aminotransferase: Tat (115241824).
  3-(4-Hydroxyphenyl)pyruvate => Homogentisate. 3-(4-Hydroxyphenyl)pyruvate + Oxygen <=> Homogentisate + CO2 (R02521, EC 1.13.11.27). Catalysed by 4-hydroxyphenylpyruvate dioxygenase: Hpd (115242298).
  4-Coumarate => p-Coumaroyl-CoA. ATP + 4-Coumarate + CoA <=> AMP + Diphosphate + p-Coumaroyl-CoA (R01616, EC 6.2.1.12). Catalysed by 4-coumarate--CoA ligase: 115235165, 115235826, 115236026, 115237384, 115238625, 115239121, 115239124, 115243658, 115244377, 115245104.
  2-Hexaprenyl-3-methyl-5-hydroxy-6-methoxy-1,4-benzoquinone => Ubiquinone. 2-Hexaprenyl-3-methyl-5-hydroxy-6-methoxy-1,4-benzoquinone + S-Adenosyl-L-methionine <=> Ubiquinone-6 + S-Adenosyl-L-homocysteine (R02175, EC 2.1.1.64). Catalysed by polyprenyldihydroxybenzoate methyltransferase / 3-demethylubiquinol 3-O-methyltransferase: Coq3.
  S-Adenosyl-L-methionine + 3-Demethylubiquinone-9 <=> S-Adenosyl-L-homocysteine + Ubiquinone-9 (R07235, EC 2.1.1.64). Catalysed by polyprenyldihydroxybenzoate methyltransferase / 3-demethylubiquinol 3-O-methyltransferase: Coq3.
  2-Polyprenyl-6-methoxyphenol + Oxygen <=> 2-Polyprenyl-6-methoxy-1,4-benzoquinone + H2O (R08773, EC 1.14.13.-). Catalysed by 4-hydroxy-3-polyprenylbenzoate 5-hydroxylase / 2-methoxy-6-polyprenylphenol 4-hydroxylase: Coq6.
  2-Polyprenyl-6-methoxy-1,4-benzoquinone + S-Adenosyl-L-methionine <=> 2-Polyprenyl-3-methyl-6-methoxy-1,4-benzoquinone + S-Adenosyl-L-homocysteine (R08774). Catalysed by 2-methoxy-6-polyprenyl-1,4-benzoquinol methylase: Coq5.
